# RNA biosynthesis > organelle machinery > RNA polymerase activities

Organism: Citrus clementina
Source: MapMan bin assignment (PLAZA 5.0)

RNA biosynthesis > organelle machinery > RNA polymerase activities > nuclear-encoded organellar RNA polymerase (NEP) (3):
- LOC18045030 (DNA-directed RNA polymerase 1B, mitochondrial)
- LOC18039692 (DNA-directed RNA polymerase 2, chloroplastic/mitochondrial)
- LOC18053856 (DNA-directed RNA polymerase 3, chloroplastic)

RNA biosynthesis > organelle machinery > RNA polymerase activities > plastid-encoded RNA polymerase (PEP) complex (24):
- LOC18050929 (uncharacterized LOC18050929)
- LOC18039996 (uncharacterized LOC18039996)
- LOC18048285 (protein PLASTID TRANSCRIPTIONALLY ACTIVE 7)
- LOC18051273 (protein OSB2, chloroplastic)
- LOC18043563 (superoxide dismutase [Fe] 3, chloroplastic)
- LOC18050230 (transcription termination factor MTERF8, chloroplastic)
- LOC18049652 (uncharacterized LOC18049652)
- LOC18043396 (fructokinase-like 2, chloroplastic)
- LOC18042263 (uncharacterized LOC18042263)
- LOC18045196 (protein PLASTID REDOX INSENSITIVE 2, chloroplastic)
- LOC18035197 (protein plastid transcriptionally active 16, chloroplastic)
- LOC18038888 (fructokinase-like 1, chloroplastic)
- LOC18052305 (protein PLASTID TRANSCRIPTIONALLY ACTIVE 12, chloroplastic)
- LOC18049919 (pentatricopeptide repeat-containing protein At1g74850, chloroplastic)
- LOC18036880 (uncharacterized GTP-binding protein YjiA)
- LOC18033554 (protein disulfide isomerase pTAC5, chloroplastic)
- LOC18052576 (protein PEP-RELATED DEVELOPMENT ARRESTED 1, chloroplastic)
- LOC18040835 (thioredoxin-like protein CITRX, chloroplastic)
- LOC18049154 (protein PLASTID TRANSCRIPTIONALLY ACTIVE 10)
- LOC18044160 (superoxide dismutase [Fe], chloroplastic)
- LOC18040676 (uncharacterized GTP-binding protein YjiA)
- LOC18048651 (UDP-N-acetylmuramoyl-L-alanyl-D-glutamate--2,6-diaminopimelate ligase MurE homolog, chloroplastic)
- LOC18051468 (protein PLASTID TRANSCRIPTIONALLY ACTIVE 14)
- LOC18044159 (superoxide dismutase [Fe], chloroplastic)

Identifier: 15.6.1
Parent bin: RNA biosynthesis > organelle machinery
Child terms with annotated genes: RNA biosynthesis > organelle machinery > RNA polymerase activities > nuclear-encoded organellar RNA polymerase (NEP) (3); RNA biosynthesis > organelle machinery > RNA polymerase activities > plastid-encoded RNA polymerase (PEP) complex (24)
